One subsystem of EMBL GEMs Legionella birminghamensis CDC 1407 AL 14, a genome-scale metabolic model of Legionella birminghamensis CDC 1407 AL 14: 15 reactions and 15 genes.
The model file names no subsystems; reactions are grouped by the subsystem or pathway that their identifiers have in BiGG, VMH, KEGG or MetaCyc, so a group may be only a fragment of its pathway.

1. Phosphoribosylpyrophosphate synthetase, EC 2.7.6.1
   ATP + Alpha-D-Ribose 5-phosphate <-> AMP + H+ + 5-Phospho-alpha-D-ribose 1-diphosphate  (cytosol)
   Genes: WP_058523271.1 or WP_058524542.1

2. ATP phosphoribosyltransferase, EC 2.4.2.17
   ATP + 5-Phospho-alpha-D-ribose 1-diphosphate -> Diphosphate + 1-(5-Phosphoribosyl)-ATP  (cytosol)
   Genes: WP_058522447.1

3. Phosphoribosyl-ATP pyrophosphatase, EC 3.6.1.31
   H2O + 1-(5-Phosphoribosyl)-ATP -> H+ + Diphosphate + 1-(5-Phosphoribosyl)-AMP  (cytosol)
   Genes: WP_058522454.1

4. Phosphoribosyl-AMP cyclohydrolase, EC 3.5.4.19
   H2O + 1-(5-Phosphoribosyl)-AMP -> 1-(5-Phosphoribosyl)-5-[(5-phosphoribosylamino)methylideneamino]imidazole-4-carboxamide  (cytosol)
   Genes: WP_058522454.1

5. 1-(5-phosphoribosyl)-5-[(5-phosphoribosylamino)methylideneamino)imidazole-4-carboxamide isomerase, EC 5.3.1.16
   1-(5-Phosphoribosyl)-5-[(5-phosphoribosylamino)methylideneamino]imidazole-4-carboxamide <-> 5-[(5-phospho-1-deoxyribulos-1-ylamino)methylideneamino]-1-(5-phosphoribosyl)imidazole-4-carboxamide  (cytosol)
   Genes: WP_058522452.1

6. Imidazole-glycerol-3-phosphate synthase, EC 4.1.3.-
   L-Glutamine + 5-[(5-phospho-1-deoxyribulos-1-ylamino)methylideneamino]-1-(5-phosphoribosyl)imidazole-4-carboxamide -> 5-Amino-1-(5-Phospho-D-ribosyl)imidazole-4-carboxamide + D-erythro-1-(Imidazol-4-yl)glycerol 3-phosphate + L-Glutamate + H+  (cytosol)
   Genes: WP_058522451.1 and WP_058522453.1

7. Imidazoleglycerol-phosphate dehydratase, EC 4.2.1.19
   D-erythro-1-(Imidazol-4-yl)glycerol 3-phosphate -> H2O + 3-(Imidazol-4-yl)-2-oxopropyl phosphate  (cytosol)
   Genes: WP_058522450.1

8. Histidinol-phosphate transaminase, EC 2.6.1.9
   L-Glutamate + 3-(Imidazol-4-yl)-2-oxopropyl phosphate -> 2-Oxoglutarate + L-Histidinol phosphate  (cytosol)
   Genes: WP_058522449.1

9. Histidinol-phosphatase, EC 3.1.3.15
   H2O + L-Histidinol phosphate -> L-Histidinol + Phosphate  (cytosol)
   Genes: WP_058522450.1 or WP_058523546.1

10. Histidinol dehydrogenase, EC 1.1.1.23
   H2O + L-Histidinol + 2 NAD+ -> 3 H+ + L-Histidine + 2 NADH  (cytosol)
   Genes: WP_058522448.1

11. Histidase r, EC 4.3.1.3
   L-Histidine -> Ammonium + Urocanate  (cytosol)
   Genes: WP_058524088.1

12. Urocanase, EC 4.2.1.49
   H2O + Urocanate -> 4-Imidazolone-5-propanoate  (cytosol)
   Genes: WP_058524087.1

13. Imidazolonepropionase, EC 3.5.2.7
   H2O + 4-Imidazolone-5-propanoate -> H+ + N-Formimidoyl-L-glutamate  (cytosol)
   Genes: WP_058524835.1

14. FORGLUIH, EC 3.5.3.13
   2 H+ + H2O + N-Formimidoyl-L-glutamate -> Ammonia + N-Formyl-L-glutamate  (cytosol)
   Genes: WP_058525028.1

15. N-Formyl-L-glutamate amidohydrolase, EC 3.5.1.68
   H2O + N-Formyl-L-glutamate -> Formate + L-Glutamate + 2 H+  (cytosol)

Subsystem: Histidine metabolism